Purine biosynthesis in Gloeobacter violaceus PCC 7421

Genome GCF_000011385.1 (Cyanobacteriota); 18 of 20 orthologous groups present.

- PurF, Glutamine phosphoribosylpyrophosphate amidotransferase (COG0034; EC 2.4.2.14): GLL_RS10945 (WP_011142112.1, 478 aa)
  5-phospho-beta-D-ribosylamine + L-glutamate + diphosphate = 5-phospho-alpha-D-ribose 1-diphosphate + L-glutamine + H2O
- PurD, Phosphoribosylamine-glycine ligase (COG0151; EC 6.3.4.13): GLL_RS14330 (WP_011142773.1, 426 aa)
  5-phospho-beta-D-ribosylamine + glycine + ATP = N(1)-(5-phospho-beta-D-ribosyl)glycinamide + ADP + phosphate + H(+)
- PurN, Folate-dependent phosphoribosylglycinamide formyltransferase (COG0299; EC 2.1.2.2): GLL_RS07285 (WP_164928769.1, 213 aa)
  N(1)-(5-phospho-beta-D-ribosyl)glycinamide + (6R)-10-formyltetrahydrofolate = N(2)-formyl-N(1)-(5-phospho-beta-D-ribosyl)glycinamide + (6S)-5,6,7,8-tetrahydrofolate + H(+)
- PurT, Formate-dependent phosphoribosylglycinamide formyltransferase (COG0027; EC 2.1.2.-): GLL_RS02645 (WP_011140511.1, 256 aa)
- PurU, Formyltetrahydrofolate hydrolase (COG0788; EC 3.5.1.10): GLL_RS22260 (WP_197530073.1, 311 aa)
  (6R)-10-formyltetrahydrofolate + H2O = (6S)-5,6,7,8-tetrahydrofolate + formate + H(+)
- PurL1, Phosphoribosylformylglycinamidine (FGAM) synthase, synthetase domain (COG0046; EC 6.3.5.3): GLL_RS10940 (WP_011142111.1, 774 aa)
  N(2)-formyl-N(1)-(5-phospho-beta-D-ribosyl)glycinamide + L-glutamine + ATP + H2O = 2-formamido-N(1)-(5-O-phospho-beta-D-ribosyl)acetamidine + L-glutamate + ADP + phosphate + H(+)
- PurL2, Phosphoribosylformylglycinamidine (FGAM) synthase, glutamine amidotransferase domain (COG0047; EC 6.3.5.3): GLL_RS06890 (WP_011141325.1, 232 aa)
  N(2)-formyl-N(1)-(5-phospho-beta-D-ribosyl)glycinamide + L-glutamine + ATP + H2O = 2-formamido-N(1)-(5-O-phospho-beta-D-ribosyl)acetamidine + L-glutamate + ADP + phosphate + H(+)
- PurS, Phosphoribosylformylglycinamidine (FGAM) synthase, PurS subunit (COG1828; EC 6.3.5.3): GLL_RS02305 (WP_011140445.1, 88 aa)
  N(2)-formyl-N(1)-(5-phospho-beta-D-ribosyl)glycinamide + L-glutamine + ATP + H2O = 2-formamido-N(1)-(5-O-phospho-beta-D-ribosyl)acetamidine + L-glutamate + ADP + phosphate + H(+)
- PurM, Phosphoribosylaminoimidazole (AIR) synthetase (COG0150; EC 6.3.3.1): GLL_RS03750 (WP_011140722.1, 337 aa)
  2-formamido-N(1)-(5-O-phospho-beta-D-ribosyl)acetamidine + ATP = 5-amino-1-(5-phospho-beta-D-ribosyl)imidazole + ADP + phosphate + H(+)
- PurK, Phosphoribosylaminoimidazole carboxylase (NCAIR synthetase) (COG0026; EC 6.3.4.18): GLL_RS06500 (WP_011141252.1, 381 aa)
  5-amino-1-(5-phospho-beta-D-ribosyl)imidazole + hydrogencarbonate + ATP = 5-carboxyamino-1-(5-phospho-D-ribosyl)imidazole + ADP + phosphate + 2 H(+)
- PurE, Phosphoribosylcarboxyaminoimidazole (NCAIR) mutase (COG0041; EC 5.4.99.18): GLL_RS06495 (WP_011141251.1, 171 aa)
  5-carboxyamino-1-(5-phospho-D-ribosyl)imidazole + H(+) = 5-amino-1-(5-phospho-D-ribosyl)imidazole-4-carboxylate
- PurC, Phosphoribosylaminoimidazole-succinocarboxamide (SAICAR) synthase (COG0152; EC 6.3.2.6): GLL_RS09915 (WP_231848433.1, 238 aa)
  5-amino-1-(5-phospho-D-ribosyl)imidazole-4-carboxylate + L-aspartate + ATP = (2S)-2-[5-amino-1-(5-phospho-beta-D-ribosyl)imidazole-4-carboxamido]succinate + ADP + phosphate + 2 H(+)
- PurB, Adenylosuccinate lyase (COG0015; EC 4.3.2.2): GLL_RS00220 (WP_011140047.1, 431 aa)
  (1) N(6)-(1,2-dicarboxyethyl)-AMP = fumarate + AMP. (2) (2S)-2-[5-amino-1-(5-phospho-beta-D-ribosyl)imidazole-4-carboxamido]succinate = 5-amino-1-(5-phospho-beta-D-ribosyl)imidazole-4-carboxamide + fumarate
- PurH, Phosphoribosylaminoimidazolecarboxamide formyltransferase (AICAR transformylase) (COG0138; EC 2.1.2.3): GLL_RS02900 (WP_011140562.1, 499 aa)
  (6R)-10-formyltetrahydrofolate + 5-amino-1-(5-phospho-beta-D-ribosyl)imidazole-4-carboxamide = 5-formamido-1-(5-phospho-D-ribosyl)imidazole-4-carboxamide + (6S)-5,6,7,8-tetrahydrofolate
- PurA, Adenylosuccinate synthase (COG0104; EC 6.3.4.4): GLL_RS16930 (WP_011143270.1, 440 aa)
  IMP + L-aspartate + GTP = N(6)-(1,2-dicarboxyethyl)-AMP + GDP + phosphate + 2 H(+)
- GuaB, IMP dehydrogenase/GMP reductase (COG0516; EC 1.1.1.205): GLL_RS08340 (WP_011141602.1, 385 aa)
  IMP + NAD(+) + H2O = XMP + NADH + H(+)
- GuaA1, GMP synthase, glutamine amidotransferase domain (COG0518; EC 6.3.5.2): GLL_RS13495 (WP_011142609.1, 551 aa)
  XMP + L-glutamine + ATP + H2O = GMP + L-glutamate + AMP + diphosphate + 2 H(+)
- GuaA2, GMP synthase, PP-ATPase domain/subunit (COG0519; EC 6.3.5.2): GLL_RS13495 (WP_011142609.1, 551 aa)
  XMP + L-glutamine + ATP + H2O = GMP + L-glutamate + AMP + diphosphate + 2 H(+)
Not found in this genome: PurP (COG1759), PurO (COG3363)
